Organism: Amycolatopsis bartoniae. Proteins placed by automatic annotation (unreviewed entries).

Other members. Genes: acuC (GCM10017566_65040, A0A8H9MDT8)

Pathway: acetoin degradation (ketone degradation) in Amycolatopsis bartoniae.
